L-serine biosynthesis in Secundilactobacillus folii

Class: Amino-acid biosynthesis. Proteins placed by automatic annotation (unreviewed entries).

Sub-pathway: L-serine from 3-phospho-D-glycerate
Step 1 of 3: phosphoglycerate dehydrogenase (EC 1.1.1.95); 2-oxoglutarate reductase (EC 1.1.1.399). Genes: GM612_03095 (A0A7X3C2B5)
  (2R)-3-phosphoglycerate + NAD(+) = 3-phosphooxypyruvate + NADH + H(+) [RHEA:12641]
  (R)-2-hydroxyglutarate + NAD(+) = 2-oxoglutarate + NADH + H(+) [RHEA:49612]
Step 2 of 3: phosphoserine transaminase (EC 2.6.1.52). Genes: serC (GM612_03090, A0A7X2XU39)
  O-phospho-L-serine + 2-oxoglutarate = 3-phosphooxypyruvate + L-glutamate [RHEA:14329]
  4-(phosphooxy)-L-threonine + 2-oxoglutarate = (R)-3-hydroxy-2-oxo-4-phosphooxybutanoate + L-glutamate [RHEA:16573]
